Enterococcus lactis IDCC 2105

Carbohydrate-active enzymes of this genome, by CAZy family (locus or protein name [GenBank protein]).
Taxonomy ID: 357441
Lineage: cellular organisms; Bacteria; Bacillati; Bacillota; Bacilli; Lactobacillales; Enterococcaceae; Enterococcus
Glycoside Hydrolases (GH) in 52 proteins; GlycosylTransferases (GT) in 24 proteins; Polysaccharide Lyases (PL) in 2 proteins; Carbohydrate Esterases (CE) in 6 proteins; Auxiliary Activitys (AA) in 2 proteins; Carbohydrate-Binding Modules (CBM) in 12 proteins

GH1
  IPZ63_02810 [URL56033.1]
  IPZ63_08285 [URL54619.1]
  IPZ63_01425 [URL55776.1]
  IPZ63_04055 (AscB) [URL56270.1]
  IPZ63_10920 [URL55080.1]
  IPZ63_00605 (LacG) [URL55622.1]
  IPZ63_04710 [URL56390.1]
  IPZ63_02905 [URL56051.1]
  IPZ63_00155 (LacG) [URL55534.1]
GH2
  IPZ63_05725 [URL56577.1]
  IPZ63_06090 [URL56647.1]
GH3
  IPZ63_04695 [URL56387.1]
  IPZ63_02895 [URL56049.1]
GH4
  IPZ63_04050 [URL56269.1]
  IPZ63_05410 [URL56521.1]
GH13
  IPZ63_02085 (TreC) [URL55900.1]
  IPZ63_06630 [URL56749.1]
  IPZ63_01665 [URL55822.1]
  IPZ63_13095 [URL55469.1]
GH18+CBM12
  IPZ63_10730 [URL55043.1]
GH18+CBM5
  IPZ63_03410 [URL56147.1]
  IPZ63_08980 [URL54731.1]
GH23
  IPZ63_08175 [URL54599.1]
GH28
  IPZ63_11980 [URL55278.1]
  IPZ63_11950 [URL55273.1]
GH35
  IPZ63_04720 [URL56392.1]
  IPZ63_11530 [URL55196.1]
GH36
  IPZ63_05720 [URL56576.1]
GH38
  IPZ63_12070 [URL55296.1]
  IPZ63_12950 [URL55441.1]
GH43
  IPZ63_11205 [URL55133.1]
GH43+CBM91
  IPZ63_11960 [URL55275.1]
  IPZ63_12835 [URL55418.1]
GH65
  IPZ63_01895 [URL55864.1]
  IPZ63_13060 [URL55462.1]
GH73
  IPZ63_12760 [URL55404.1]
  IPZ63_02045 [URL55892.1]
  IPZ63_12755 [URL55403.1]
  IPZ63_07660 [URL54500.1]
GH73+CBM50
  IPZ63_07080 [URL54394.1]
GH73+CBM50+CBM50+CBM50+CBM50+CBM50+CBM50
  IPZ63_12180 [URL55318.1]
GH88
  IPZ63_11525 [URL55195.1]
GH92
  IPZ63_12085 [URL55299.1]
GH105
  IPZ63_11985 [URL55279.1]
  IPZ63_01095 [URL55714.1]
GH123
  IPZ63_04725 [URL56393.1]
GH125
  IPZ63_12075 [URL55297.1]
GH154
  IPZ63_11540 [URL55198.1]
GH170
  IPZ63_03000 [URL56069.1]
  IPZ63_07150 [URL54407.1]
  IPZ63_02825 [URL56036.1]
GT2
  IPZ63_09150 [URL54764.1]
  IPZ63_01750 [URL55838.1]
  IPZ63_09220 [URL54778.1]
  IPZ63_02590 [URL55994.1]
  IPZ63_04195 [URL56295.1]
  IPZ63_09130 [URL54760.1]
  IPZ63_04190 [URL56294.1]
  IPZ63_09210 [URL54776.1]
  IPZ63_01280 [URL55750.1]
GT2+GT2
  IPZ63_09160 [URL54766.1]
GT4
  IPZ63_04180 [URL56292.1]
  IPZ63_08885 [URL54713.1]
  IPZ63_08880 [URL54712.1]
GT8
  IPZ63_06240 [URL56673.1]
  IPZ63_06235 [URL56672.1]
GT28
  IPZ63_09385 (MurG) [URL54808.1]
GT51
  IPZ63_04000 [URL56259.1]
  IPZ63_12055 [URL55293.1]
  IPZ63_07035 [URL54385.1]
GT119
  IPZ63_07460 [URL54461.1]
  IPZ63_06395 [URL56702.1]
  IPZ63_02615 [URL55998.1]
GTnc
  IPZ63_09215 [URL54777.1]
  IPZ63_04185 [URL56293.1]
PL8
  IPZ63_11465 [URL55183.1]
PL9
  IPZ63_02500 [URL55977.1]
CE4
  IPZ63_03580 [URL56181.1]
  IPZ63_04770 [URL56402.1]
  IPZ63_04760 [URL56400.1]
CE8
  IPZ63_11970 (fragment) [URL55277.1]
CE9
  IPZ63_07720 (NagA) [URL54512.1]
CE12
  IPZ63_12035 [URL55289.1]
AA10
  IPZ63_10740 [URL55045.1]
  IPZ63_08975 [URL54730.1]
CBM34+GH13
  IPZ63_06485 [URL56720.1]
CBM50
  IPZ63_07755 [URL54518.1]
  IPZ63_08075 [URL54580.1]
  IPZ63_07325 [URL54439.1]
  IPZ63_02325 [URL55945.1]